A KEGG organism pathway
Organism: Microbacterium oryzae (Prokaryotes > Bacteria > Actinomycetota > Microbacterium)
Genes are placed on KEGG's reference pathway by orthology. The organism may not use every step.

## Reactions
- 1D-myo-Inositol 3-phosphate => myo-Inositol. 1D-myo-Inositol 3-phosphate + H2O <=> myo-Inositol + Orthophosphate (R01187, EC 3.1.3.25). Catalysed by myo-inositol-1(or 4)-monophosphatase: D7D94_13040.
- Inositol 1-phosphate => myo-Inositol. Inositol 1-phosphate + H2O <=> myo-Inositol + Orthophosphate (R01185, EC 3.1.3.25). Catalysed by myo-inositol-1(or 4)-monophosphatase: D7D94_13040.
- myo-Inositol <=> 2,4,6/3,5-Pentahydroxycyclohexanone. myo-Inositol + NAD+ <=> 2,4,6/3,5-Pentahydroxycyclohexanone + NADH + H+ (R01183, EC 1.1.1.18). Catalysed by myo-inositol 2-dehydrogenase / D-chiro-inositol 1-dehydrogenase: D7D94_08755, D7D94_08775, iolG (D7D94_10195), D7D94_10200, D7D94_12730.
- 2,4,6/3,5-Pentahydroxycyclohexanone <=> 3D-3,5/4-Trihydroxycyclohexane-1,2-dione. 2,4,6/3,5-Pentahydroxycyclohexanone <=> 3D-3,5/4-Trihydroxycyclohexane-1,2-dione + H2O (R02782, EC 4.2.1.44). Catalysed by inosose dehydratase: D7D94_08780, D7D94_10205.
- 3D-3,5/4-Trihydroxycyclohexane-1,2-dione => 5-Deoxy-D-glucuronate. 3D-3,5/4-Trihydroxycyclohexane-1,2-dione + H2O <=> 5-Deoxy-D-glucuronate (R08603, EC 3.7.1.22). Catalysed by 3D-(3,5/4)-trihydroxycyclohexane-1,2-dione acylhydrolase (decyclizing): iolD (D7D94_08785), iolD (D7D94_10160).
- 5-Deoxy-D-glucuronate <=> 2-Deoxy-5-keto-D-gluconic acid (R08503, EC 5.3.1.30). Catalysed by 5-deoxy-glucuronate isomerase: iolB (D7D94_08790), iolB (D7D94_10185).
- 2-Deoxy-5-keto-D-gluconic acid => 2-Deoxy-5-keto-D-gluconic acid 6-phosphate. 2-Deoxy-5-keto-D-gluconic acid + ATP <=> 2-Deoxy-5-keto-D-gluconic acid 6-phosphate + ADP (R05661, EC 2.7.1.92). Catalysed by 5-dehydro-2-deoxygluconokinase: iolC (D7D94_08805).
- 3-Oxopropanoate => Acetyl-CoA. 3-Oxopropanoate + CoA + NAD+ <=> Acetyl-CoA + CO2 + NADH + H+ (R00705, EC 1.2.1.18, 1.2.1.27). Catalysed by malonate-semialdehyde dehydrogenase (acetylating) / methylmalonate-semialdehyde dehydrogenase: D7D94_08795.
- 3-Oxopropanoate => Acetyl-CoA. 3-Oxopropanoate + CoA + NADP+ <=> Acetyl-CoA + CO2 + NADPH + H+ (R00706, EC 1.2.1.18). Catalysed by malonate-semialdehyde dehydrogenase (acetylating) / methylmalonate-semialdehyde dehydrogenase: D7D94_08795.
- Glycerone phosphate => D-Glyceraldehyde 3-phosphate. D-Glyceraldehyde 3-phosphate <=> Glycerone phosphate (R01015, EC 5.3.1.1). Catalysed by triosephosphate isomerase (TIM): D7D94_05110.
- myo-Inositol 4-phosphate => myo-Inositol. myo-Inositol 4-phosphate + H2O <=> myo-Inositol + Orthophosphate (R01186, EC 3.1.3.25). Catalysed by myo-inositol-1(or 4)-monophosphatase: D7D94_13040.
- 1D-chiro-Inositol <=> 1-Keto-D-chiro-inositol. 1D-chiro-Inositol + NAD+ <=> 1-Keto-D-chiro-inositol + NADH + H+ (R09951, EC 1.1.1.369). Catalysed by myo-inositol 2-dehydrogenase / D-chiro-inositol 1-dehydrogenase: D7D94_08755, D7D94_08775, iolG, D7D94_10200, D7D94_12730.

The pathway described above: Inositol phosphate metabolism - Microbacterium oryzae
KEGG pathway moj00562
Class: Metabolism > Carbohydrate metabolism
